DNA replication - Arcanobacterium hippocoleae
KEGG pathway ahx03030
Organism: Arcanobacterium hippocoleae (Prokaryotes > Bacteria > Actinomycetota > Arcanobacterium)
Projected from a reference pathway through KEGG orthologs, so not all of it need apply to this organism.
Only part of this genome's gene assignments is listed here.
Class: Genetic Information Processing > Replication and repair

Genes
  dnaB (RQN30_07855): replicative DNA helicase [K02314; EC 5.6.2.3]
  dnaG (RQN30_02415): DNA primase [K02316; EC 2.7.7.101]
  dnaN (RQN30_07675): DNA polymerase III subunit beta [K02338; EC 2.7.7.7]
  RQN30_00395: 3'-5' exonuclease [K02342; EC 2.7.7.7]
